One subsystem of EMBL GEMs Microbulbifer donghaiensis CGMCC 1 7063, a genome-scale metabolic model of Microbulbifer donghaiensis CGMCC 1 7063: 13 reactions and 24 genes.
The model file names no subsystems; reactions are grouped by the subsystem or pathway that their identifiers have in BiGG, VMH, KEGG or MetaCyc, so a group may be only a fragment of its pathway.

reaction | equation | compartment | EC | gene rule | PMID
Alcohol dehydrogenase (ethanol, NADP) | Ethanol + NADP+ <-> Acetaldehyde + H+ + NADPH | cytosol | 1.1.1.1, 1.1.1.184, 1.1.1.2 | WP_073270693.1 | -
Enolase | D-Glycerate 2-phosphate <-> H2O + Phosphoenolpyruvate | cytosol | 4.2.1.11 | WP_073276798.1 | -
Pyruvate kinase | ADP + H+ + Phosphoenolpyruvate -> ATP + Pyruvate | cytosol | 2.7.1.40 | WP_073270844.1 or WP_073274747.1 or WP_084536187.1 | -
Pyruvate dehydrogenase | CoA + NAD+ + Pyruvate -> Acetyl-CoA + CO2 + NADH | cytosol | 2.3.1.12 | WP_073274586.1 and WP_073275254.1 and WP_073275256.1 | -
Phosphoenolpyruvate synthase | ATP + H2O + Pyruvate -> AMP + 2 H+ + Phosphoenolpyruvate + Phosphate | cytosol | 2.7.9.2 | WP_073270592.1 or WP_073270796.1 | -
Fructose-bisphosphate aldolase | D-Fructose 1,6-bisphosphate <-> Dihydroxyacetone phosphate + Glyceraldehyde 3-phosphate | cytosol | 4.1.2.13 | WP_073276413.1 | -
Triose-phosphate isomerase | Dihydroxyacetone phosphate <-> Glyceraldehyde 3-phosphate | cytosol | 5.3.1.1 | WP_073273015.1 | -
Glyceraldehyde-3-phosphate dehydrogenase | Glyceraldehyde 3-phosphate + NAD+ + Phosphate <-> 3-Phospho-D-glyceroyl phosphate + H+ + NADH | cytosol | 1.2.1.59 | WP_073270488.1 or WP_073272632.1 or WP_073274365.1 | -
Glyceraldehyde-3-phosphate dehydrogenase (NAD(P)+) (phosphorylating) | 3-Phospho-D-glyceroyl phosphate + H+ + NADPH -> Glyceraldehyde 3-phosphate + NADP+ + Phosphate | cytosol | 1.2.1.59 | WP_073270488.1 | -
Phosphoglycerate kinase | 3-Phospho-D-glycerate + ATP <-> 3-Phospho-D-glyceroyl phosphate + ADP | cytosol | 2.7.2.3 | WP_073276411.1 | -
Hexokinase (D-glucose:ATP) | ATP + D-Glucose -> ADP + D-Glucose 6-phosphate + H+ | cytosol | 2.7.1.2 | WP_073274336.1 or WP_073276336.1 | -
Glucose-6-phosphate isomerase | D-Glucose 6-phosphate <-> D-Fructose 6-phosphate | cytosol | 5.3.1.9 | WP_073272644.1 or WP_073275018.1 | -
Phosphoglycerate mutase | D-Glycerate 2-phosphate <-> 3-Phospho-D-glycerate | cytosol | 5.4.2.12 | WP_073273544.1 or WP_073276823.1 or WP_073277223.1 or WP_084535713.1 | -

Subsystem: Glycolysis / Gluconeogenesis